Organism: Prosthecobacter gellanilyticus. Proteins placed by automatic annotation (unreviewed entries).

Sub-pathway: protein N(6)-(lipoyl)lysine from octanoyl-[acyl-carrier-protein]
Step 2 of 2: lipoyl synthase (EC 2.8.1.8). Genes: lipA1 (BGE01nite_42460, A0A512MDY3)
  [[Fe-S] cluster scaffold protein carrying a second [4Fe-4S](2+) cluster] + N(6)-octanoyl-L-lysyl-[protein] + 2 oxidized [2Fe-2S]-[ferredoxin] + 2 S-adenosyl-L-methionine + 4 H(+) = [[Fe-S] cluster scaffold protein] + N(6)-[(R)-dihydrolipoyl]-L-lysyl-[protein] + 4 Fe(3+) + 2 hydrogen sulfide + 2 5'-deoxyadenosine + 2 L-methionine + 2 reduced [2Fe-2S]-[ferredoxin] [RHEA:16585]

Pathway: protein lipoylation via endogenous pathway (protein modification) in Prosthecobacter gellanilyticus.
